Pathway: Nitrogen metabolism - Streptomyces prasinus
KEGG pathway spra00910
Organism: Streptomyces prasinus (Prokaryotes > Bacteria > Actinomycetota > Streptomyces)
Genes are placed on KEGG's reference pathway by orthology. The organism may not use every step.
Class: Metabolism > Energy metabolism

[Dissimilatory nitrate reduction, nitrate => ammonia (module M00530, complete in this genome)]
1) Nitrate => Nitrite. Nitrite + Acceptor + H2O <=> Nitrate + Reduced acceptor (R00798, EC 1.7.99.-). Catalysed by assimilatory nitrate reductase electron transfer subunit: CP972_11750; nitrate reductase / nitrite oxidoreductase, alpha subunit: CP972_32515, CP972_32540; nitrate reductase / nitrite oxidoreductase, beta subunit: narH (CP972_32510), narH (CP972_32545); assimilatory nitrate reductase catalytic subunit: CP972_11720; nitrate reductase gamma subunit: narI (CP972_32500), narI (CP972_32555). Alternatively: Nitrate + Hydroquinone <=> Nitrite + Quinone + H2O (R09497, EC 1.7.5.1). Catalysed by nitrate reductase / nitrite oxidoreductase, alpha subunit: CP972_32515, CP972_32540; nitrate reductase / nitrite oxidoreductase, beta subunit: narH; nitrate reductase gamma subunit: narI.
2) Nitrite => Ammonia. Ammonia + 3 NAD+ + 2 H2O <=> Nitrite + 3 NADH + 3 H+ (R00787, EC 1.7.1.15). Catalysed by nitrite reductase (NADH) large subunit: CP972_11755; nitrite reductase (NADH) small subunit: CP972_11760.

[Further reactions]
  Ammonia => L-Glutamine. ATP + L-Glutamate + Ammonia <=> ADP + Orthophosphate + L-Glutamine (R00253, EC 6.3.1.2). Catalysed by glutamine synthetase: CP972_07180, glnA (CP972_10100), CP972_10135, CP972_10295.
  L-Glutamate <=> Ammonia. L-Glutamate + NAD+ + H2O <=> 2-Oxoglutarate + Ammonia + NADH + H+ (R00243, EC 1.4.1.2). Catalysed by glutamate dehydrogenase: CP972_14325.
  L-Glutamate <=> Ammonia. L-Glutamate + NADP+ + H2O <=> 2-Oxoglutarate + Ammonia + NADPH + H+ (R00248, EC 1.4.1.13, 1.4.1.4). Catalysed by glutamate dehydrogenase (NADP+): CP972_21310; glutamate synthase (NADPH) large chain: CP972_09270; glutamate synthase (NADPH) small chain: CP972_09005, CP972_09265.
  L-Glutamine => L-Glutamate. 2 L-Glutamate + NADP+ <=> L-Glutamine + 2-Oxoglutarate + NADPH + H+ (R00114, EC 1.4.1.13). Catalysed by glutamate synthase (NADPH) large chain: CP972_09270; glutamate synthase (NADPH) small chain: CP972_09005, CP972_09265.
  CO2 => HCO3-. HCO3- + H+ <=> CO2 + H2O (R10092, EC 4.2.1.1). Catalysed by carbonic anhydrase: CP972_09605, CP972_19800.
  2-Nitropropane => Nitrite. Ethylnitronate + Oxygen + Reduced FMN <=> Acetaldehyde + Nitrite + FMN + H2O (R00025, EC 1.13.12.16). Catalysed by nitronate monooxygenase: CP972_12040.

[Other genes on the map]
  CP972_14150: NarK/NasA family nitrate transporter [K02575]
  CP972_32530: NarK/NasA family nitrate transporter [K02575]

[Modules complete in this genome]
  Dissimilatory nitrate reduction, nitrate => ammonia (M00530)
